Riboflavin metabolism in Methanosarcina vacuolata Z-761
Subsystem of KBase model GCF_000969905.1, a genome-scale metabolic model of Methanosarcina vacuolata Z-761. It holds 9 reactions and 5 genes.
The model file names no subsystems; reactions are grouped by the subsystem or pathway that their identifiers have in BiGG, VMH, KEGG or MetaCyc, so a group may be only a fragment of its pathway.

reaction | equation | compartment | EC | gene rule | PMID
D-ribulose 5-phosphate formate-lyase (L-3,4-dihydroxybutan-2-one 4-phosphate-forming) | D-Ribulose5-phosphate => Formate + H+ + 3-4-dihydroxy-2-butanone4-phosphate | cytosol | 4.1.99.12 | ribB | -
5-amino-6-(D-ribitylamino)uracil butanedionetransferase | 4--1-D-Ribitylamino-5-aminouracil + 3-4-dihydroxy-2-butanone4-phosphate <=> 2 H2O + Phosphate + H+ + 6-7-Dimethyl-8--1-D-ribityllumazine | cytosol | 2.5.1.78 | ribH | -
6,7-Dimethyl-8-(1-D-ribityl)lumazine:6,7-dimethyl-8-(1-D-ribityl)lumazine 2,3-butanediyltransferase | H+ + 2 6-7-Dimethyl-8--1-D-ribityllumazine => Riboflavin + 4--1-D-Ribitylamino-5-aminouracil | cytosol | 2.5.1.9 | ribC | -
ATP:riboflavin 5'-phosphotransferase | ATP + Riboflavin => ADP + FMN + H+ | cytosol | 2.7.1.26 | - | -
ATP:FMN adenylyltransferase | ATP + FMN => PPi + FAD | cytosol | 2.7.7.2 | - | -
5-amino-6-(5-phosphoribitylamino)uracil:NADP+ 1'-oxidoreductase | NADP + 5-Amino-6--5-phosphoribitylaminouracil <=> NADPH + H+ + 5-Amino-6--5-phosphoribosylaminouracil | cytosol | 1.1.1.193 | MSVAZ_RS16600 and MSVAZ_RS01235 | -
pyrimidine phosphatase | H2O + 5-Amino-6--5-phosphoribitylaminouracil => Phosphate + 4--1-D-Ribitylamino-5-aminouracil | cytosol | 3.1.3.-, 3.1.3.104 | - | -
GTP 7,8-8,9-dihydrolase (diphosphate-forming) | 3 H2O + GTP => PPi + Formate + 3 H+ + 2,5-Diamino-6-(5'-phosphoribosylamino)-4-pyrimidineone | cytosol | 3.5.4.25 | - | -
2,5-Diamino-6-hydroxy-4-(5-phosphoribosylamino)-pyrimidine 2-aminohydrolase | H2O + H+ + 2,5-Diamino-6-(5'-phosphoribosylamino)-4-pyrimidineone => NH3 + 5-Amino-6--5-phosphoribosylaminouracil | cytosol | 3.5.4.26 | MSVAZ_RS16600 and MSVAZ_RS01235 | -